L-phenylalanine biosynthesis in Pseudomonas eucalypticola

Class: Amino-acid biosynthesis. Proteins placed by automatic annotation (unreviewed entries).

Sub-pathway: phenylpyruvate from prephenate
Step 1 of 1: prephenate dehydratase (EC 4.2.1.51); chorismate mutase (EC 5.4.99.5). Genes: pheA (HWQ56_21415, A0A7D5D8G3)
  prephenate + H(+) = 3-phenylpyruvate + CO2 + H2O [RHEA:21648]
  chorismate = prephenate [RHEA:13897]
